Glyoxylate and dicarboxylate metabolism in Olsenella sp. Marseille-P2300 (metagenomic species pangenome msp_0873)
Subsystem of Gut microbiome atlas model msp_0873, a genome-scale metabolic model of Olsenella sp. Marseille-P2300 (metagenomic species pangenome msp_0873). It holds 9 reactions.
The model file names no subsystems; reactions are grouped by the subsystem or pathway that their identifiers have in BiGG, VMH, KEGG or MetaCyc, so a group may be only a fragment of its pathway.

1. 4-Hydroxy-2-oxoglutarate glyoxylate-lyase, EC 4.1.3.16, 4.1.1.3, 4.1.2.14
   4-Hydroxy-2-oxoglutarate => Pyruvate + Glyoxalate  (cytosol)

2. Glycolate:NADP+ oxidoreductase, EC 1.1.1.79, 1.1.1.26
   NADPH + Glyoxalate + H+ => NADP + Glycolate  (cytosol)

3. (S)-2-Hydroxy-acid:oxygen 2-oxidoreductase, EC 1.1.3.15
   O2 + Glycolate => H2O2 + Glyoxalate  (cytosol)

4. Glycolate:NAD+ oxidoreductase, EC 1.1.1.26, 1.1.1.29
   NADH + Glyoxalate + H+ => NAD + Glycolate  (cytosol)

5. Formate:NAD+ oxidoreductase, EC 1.2.1.2
   NAD + Formate => NADH + CO2  (cytosol)

6. glycine synthase, EC 2.1.2.10
   NAD + Glycine + Tetrahydrofolate <=> NADH + CO2 + NH3 + 5-10-Methylenetetrahydrofolate  (cytosol)

7. 2-Phosphoglycolate phosphohydrolase, EC 3.1.3.18
   H2O + 2-Phosphoglycolate => Phosphate + H+ + Glycolate  (cytosol)

8. Glycol:NAD+ oxidoreductase, EC 1.1.1.77
   NAD + 1,2-Ethanediol <=> NADH + H+ + Glycolaldehyde  (cytosol)

9. L-Glutamate:ferredoxin oxidoreductase (transaminating), EC 1.4.7.1
   2-Oxoglutarate + L-Glutamine + 2 H+ + 2 Reducedferredoxin => 2 L-Glutamate + 2 Oxidizedferredoxin  (cytosol)